Glycine biosynthesis in Kribbella pratensis

Class: Amino-acid biosynthesis. Proteins placed by automatic annotation (unreviewed entries).

Sub-pathway: glycine from L-serine
Step 1 of 1: glycine hydroxymethyltransferase (EC 2.1.2.1). Genes: glyA (EV653_1547, A0A4R8CK70)
  (6R)-5,10-methylene-5,6,7,8-tetrahydrofolate + glycine + H2O = (6S)-5,6,7,8-tetrahydrofolate + L-serine [RHEA:15481]
